L-cysteine biosynthesis in Micromonospora coriariae

Class: Amino-acid biosynthesis. Proteins placed by automatic annotation (unreviewed entries).

Sub-pathway: L-cysteine from L-homocysteine and L-serine
Step 1 of 2: cystathionine beta-synthase (EC 4.2.1.22). Genes: GA0070607_1680 (A0A1C4V6T6)
  L-homocysteine + L-serine = L,L-cystathionine + H2O [RHEA:10112]
